Solute transport > channels > VIC superfamily > voltage-gated potassium cation channel (TPK/KCO)
Lactuca sativa, MapMan bin assignment (PLAZA 5.0)

Identifier: 24.3.2.3
Parent bin: Solute transport > channels > VIC superfamily

Genes assigned to this bin (8):
Lsat_1_v5_gn_1_92880, Lsat_1_v5_gn_4_28901, Lsat_1_v5_gn_5_1461, Lsat_1_v5_gn_6_5940, Lsat_1_v5_gn_7_13221, Lsat_1_v5_gn_9_6880, Lsat_1_v5_gn_9_90040, Lsat_1_v5_gn_9_90320
